Threonine biosynthesis in Imperialibacter roseus P4T

Genome GCF_032999765.1 (Bacteroidota); 3 of 3 orthologous groups present.

- ThrB, Homoserine kinase (COG0083; EC 2.7.1.39): RT717_RS22815 (WP_317488658.1, 311 aa)
  L-homoserine + ATP = O-phospho-L-homoserine + ADP + H(+)
- SrkA, Homoserine kinase (COG2334; EC 2.7.1.39): RT717_RS00500 (WP_317489786.1, 348 aa), RT717_RS06605 (WP_317490950.1, 764 aa)
  L-homoserine + ATP = O-phospho-L-homoserine + ADP + H(+)
- ThrC, Threonine synthase (COG0498; EC 4.2.3.1): RT717_RS22810 (WP_317488657.1, 431 aa)
  O-phospho-L-homoserine + H2O = L-threonine + phosphate
